Organism: Marchantia polymorpha
Source: MapMan bin assignment (PLAZA 5.0)

Genes assigned to this bin (2):
- Mapoly0014s0058
- Mapoly0016s0172

MapMan bin: RNA processing > organelle machinery > ribonuclease activities > endoribonuclease (CSP41)
Identifier: 16.11.1.5
Parent bin: RNA processing > organelle machinery > ribonuclease activities
